AMP biosynthesis via de novo pathway in Ancylobacter pratisalsi

Class: Purine metabolism. Proteins placed by automatic annotation (unreviewed entries).

Sub-pathway: AMP from IMP
Step 1 of 2: adenylosuccinate synthase (EC 6.3.4.4). Genes: purA (G3A50_06105, A0A6P1YKW2)
  IMP + L-aspartate + GTP = N(6)-(1,2-dicarboxyethyl)-AMP + GDP + phosphate + 2 H(+) [RHEA:15753]
Step 2 of 2: adenylosuccinate lyase (EC 4.3.2.2). Genes: G3A50_18720 (A0A6P1YR51)
  N(6)-(1,2-dicarboxyethyl)-AMP = fumarate + AMP [RHEA:16853]
  (2S)-2-[5-amino-1-(5-phospho-beta-D-ribosyl)imidazole-4-carboxamido]succinate = 5-amino-1-(5-phospho-beta-D-ribosyl)imidazole-4-carboxamide + fumarate [RHEA:23920]
